Cytoskeleton organisation > microtubular network > microtubule Tubulin heterodimer formation > Augmin gamma-Tubulin Ring Complex recruiting complex > component AUG1
Solanum tuberosum, MapMan bin assignment (PLAZA 5.0)

Identifier: 20.1.2.2.1
Parent bin: Cytoskeleton organisation > microtubular network > microtubule Tubulin heterodimer formation > Augmin gamma-Tubulin Ring Complex recruiting complex

Genes assigned to this bin (1):
- LOC102602734 (AUGMIN subunit 1)
